KBase model GCF_000328565.1: Taurine and hypotaurine metabolism
Organism: Mycobacterium sp. JS623
3 reactions and 4 genes.
The model file names no subsystems; reactions are grouped by the subsystem or pathway that their identifiers have in BiGG, VMH, KEGG or MetaCyc, so a group may be only a fragment of its pathway.

reaction | equation | compartment | EC | gene rule | PMID
ATP:acetate phosphotransferase | ATP + Acetate ⇌ ADP + Acetylphosphate | cytosol | 2.7.2.1, 2.7.2.15 | MYCSM_RS02065 | -
acetyl-CoA:phosphate acetyltransferase | Phosphate + Acetyl-CoA ⇌ CoA + Acetylphosphate | cytosol | 2.3.1.8 | MYCSM_RS02060 | -
Taurine, 2-oxoglutarate:O2 oxidoreductase (sulfite-forming) | O2 + 2-Oxoglutarate + Taurine → CO2 + Succinate + Sulfite + Aminoacetaldehyde | cytosol | 1.14.11.17 | MYCSM_RS17845 and MYCSM_RS21785 | -

Genes: MYCSM_RS02065, MYCSM_RS02060, MYCSM_RS17845, MYCSM_RS21785